AGORA2 Corynebacterium pseudogenitalium ATCC 33035: Beta-alanine metabolism
Organism: Corynebacterium pseudogenitalium ATCC 33035
3 reactions and 1 gene.

1. Aminobutyraldehyde Dehydrogenase, EC 1.2.1.-, 1.2.1.19, 1.2.1.3
   4-Aminobutanal + H2O + NAD+ → 4-Aminobutanoate + 2 H+ + NADH  (cytosol)
   Genes: HMPREF0305_RS09935

2. 4-Aminobutyraldehyde:nad[c]+ oxidoreductase, EC 1.2.1.3
   4-Aminobutanal + H2O + NADP+ ⇌ 4-Aminobutanoate + 2 H+ + NADPH  (cytosol)
   Genes: HMPREF0305_RS09935

3. Beta-Aminopropion Aldehyde:NAD+ Oxidoreductase
   beta-Aminopropion aldehyde + H2O + NAD+ → beta-alanine + 2 H+ + NADH  (cytosol)
   Genes: HMPREF0305_RS09935